Nitrogen metabolism in Dinoroseobacter shibae DFL 12 DSM 16493
Subsystem of EMBL GEMs Dinoroseobacter shibae DFL 12 DSM 16493, a genome-scale metabolic model of Dinoroseobacter shibae DFL 12 DSM 16493. It holds 9 reactions and 15 genes.
The model file names no subsystems; reactions are grouped by the subsystem or pathway that their identifiers have in BiGG, VMH, KEGG or MetaCyc, so a group may be only a fragment of its pathway.

1. Allantoinase (ALLTN), EC 3.5.2.5
   Allantoin + H2O → Allantoate + H+  (cytosol)
   Genes: WP_012178956.1 or WP_012179864.1

2. Carbamate kinase (CBMKr), EC 2.7.2.2
   ATP + CO2 + Ammonium ⇌ ADP + Carbamoyl phosphate + 2 H+  (cytosol)
   Genes: WP_012177112.1

3. L-glutamate ferredoxin oxidoreductase (GLMS_syn), EC 1.4.7.1
   2-Oxoglutarate + L-Glutamine + 2 H+ + 2 Reduced ferredoxin → 2 L-Glutamate + 2 Oxidized ferredoxin  (cytosol)
   Genes: WP_012176686.1

4. GLYCL 2 (GLYCL_2), EC 2.1.2.10
   CO2 + 5,10-Methylenetetrahydrofolate + NADH + Ammonium → Glycine + NAD+ + 5,6,7,8-Tetrahydrofolate  (cytosol)
   Genes: WP_012178157.1 or WP_012178987.1 or WP_012179343.1

5. Carboxylic acid dissociation (H2CO3D)
   CO2 + H2O ⇌ Carbonic acid  (cytosol)
   Genes: WP_012179896.1

6. Ferredoxin-nitrate reductase (NAR_syn), EC 1.7.7.2
   2 H+ + Nitrate + 2 Reduced ferredoxin → H2O + Nitrite + 2 Oxidized ferredoxin  (cytosol)
   Genes: WP_012178341.1

7. Nitrate reductase (Ubiquinol-8) (NO3R1bpp)
   Ubiquinol-8 [cytosol] + Nitrate [periplasm] → Ubiquinone-8 [cytosol] + H2O [periplasm] + Nitrite [periplasm]
   Genes: (WP_012179821.1 and WP_012179822.1 and WP_012179825.1) or (WP_012179821.1 and WP_012179822.1 and WP_012179823.1 and WP_012179824.1 and WP_012179825.1)

8. Nitrate reductase (Menaquinol-8) (periplasm) (NO3R2bpp), EC 1.7.99.4
   Menaquinol 8 [cytosol] + Nitrate [periplasm] → Menaquinone 8 [cytosol] + H2O [periplasm] + Nitrite [periplasm]
   Genes: WP_012179821.1 and WP_012179822.1 and WP_012179825.1

9. Ureidoglycolate hydrolase (UGLYCH), EC 3.5.3.19
   2 H+ + H2O + (-)-Ureidoglycolate → CO2 + Glyoxylate + 2 Ammonium  (cytosol)
   Genes: WP_012179863.1